# Predicted complex AQP12B-EHD1-EHD4-RBSN and others
Organism: Homo sapiens
Complex Portal accession: CPX-21494

Components:
1. AQP12B (Putative aquaporin-12B, UniProt A6NM10)
2. RNF214 (RING finger protein 214, UniProt Q8ND24)
3. RBSN (Rabenosyn-5, UniProt Q9H1K0)
4. EHD4 (EH domain-containing protein 4, UniProt Q9H223)
5. EHD1 (EH domain-containing protein 1, UniProt Q9H4M9)

hu.MAP: huMAP3_10988.1
Evidence: machine learning method evidence used in automatic assertion (ECO:0008004)